ecHumanGEM_batch (ecModels, model): Transport reactions (part 20 of 33)
Organism: Homo sapiens
8141 reactions and 608 genes.

4599. V-Type ATPase, H+ Transporting, Lysosomal (No22)
   pmet_ATPasel [cytosol] + 2.1368e-06 prot_P21281 [cytosol] + 2.1368e-06 prot_P21283 [cytosol] + 2.1368e-06 prot_P38606 [cytosol] + 2.1368e-06 prot_Q16864 [cytosol] + 2.1368e-06 prot_Q9UI12 [cytosol] + 2.1368e-06 prot_Q9Y5K8 [cytosol] + 2.1368e-06 prot_P36543 [cytosol] + 2.1368e-06 prot_Q96LB4 [cytosol] -> ADP [cytosol] + H+ [lysosome] + Pi [cytosol]
   Genes: ATP6V1H and ATP6V1D and ATP6V1A and ATP6V1F and ATP6V1E1 and ATP6V1B2 and ATP6V1G3 and ATP6V1C1

4600. V-Type ATPase, H+ Transporting, Lysosomal (No23)
   pmet_ATPasel [cytosol] + 2.1368e-06 prot_P21283 [cytosol] + 2.1368e-06 prot_P38606 [cytosol] + 2.1368e-06 prot_Q16864 [cytosol] + 2.1368e-06 prot_Q96A05 [cytosol] + 2.1368e-06 prot_Q9UI12 [cytosol] + 2.1368e-06 prot_Q9Y5K8 [cytosol] + 2.1368e-06 prot_P15313 [cytosol] + 2.1368e-06 prot_O95670 [cytosol] -> ADP [cytosol] + H+ [lysosome] + Pi [cytosol]
   Genes: ATP6V1H and ATP6V1D and ATP6V1A and ATP6V1B1 and ATP6V1F and ATP6V1C1 and ATP6V1G2 and ATP6V1E2

4601. V-Type ATPase, H+ Transporting, Lysosomal (No24)
   pmet_ATPasel [cytosol] + 2.1368e-06 prot_P21283 [cytosol] + 2.1368e-06 prot_P38606 [cytosol] + 2.1368e-06 prot_Q16864 [cytosol] + 2.1368e-06 prot_Q96A05 [cytosol] + 2.1368e-06 prot_Q9UI12 [cytosol] + 2.1368e-06 prot_Q9Y5K8 [cytosol] + 2.1368e-06 prot_P15313 [cytosol] + 2.1368e-06 prot_Q96LB4 [cytosol] -> ADP [cytosol] + H+ [lysosome] + Pi [cytosol]
   Genes: ATP6V1H and ATP6V1D and ATP6V1A and ATP6V1B1 and ATP6V1F and ATP6V1G3 and ATP6V1C1 and ATP6V1E2

4602. V-Type ATPase, H+ Transporting, Lysosomal (No25)
   pmet_ATPasel [cytosol] + 2.1368e-06 prot_P21281 [cytosol] + 2.1368e-06 prot_P38606 [cytosol] + 2.1368e-06 prot_Q16864 [cytosol] + 2.1368e-06 prot_Q9UI12 [cytosol] + 2.1368e-06 prot_Q9Y5K8 [cytosol] + 2.1368e-06 prot_Q8NEY4 [cytosol] + 2.1368e-06 prot_P36543 [cytosol] + 2.1368e-06 prot_Q96LB4 [cytosol] -> ADP [cytosol] + H+ [lysosome] + Pi [cytosol]
   Genes: ATP6V1H and ATP6V1D and ATP6V1A and ATP6V1F and ATP6V1E1 and ATP6V1C2 and ATP6V1B2 and ATP6V1G3

4603. V-Type ATPase, H+ Transporting, Lysosomal (No26)
   pmet_ATPasel [cytosol] + 2.1368e-06 prot_P21281 [cytosol] + 2.1368e-06 prot_P38606 [cytosol] + 2.1368e-06 prot_Q16864 [cytosol] + 2.1368e-06 prot_Q9UI12 [cytosol] + 2.1368e-06 prot_Q9Y5K8 [cytosol] + 2.1368e-06 prot_Q8NEY4 [cytosol] + 2.1368e-06 prot_P36543 [cytosol] + 2.1368e-06 prot_O95670 [cytosol] -> ADP [cytosol] + H+ [lysosome] + Pi [cytosol]
   Genes: ATP6V1H and ATP6V1D and ATP6V1A and ATP6V1F and ATP6V1E1 and ATP6V1C2 and ATP6V1B2 and ATP6V1G2

4604. V-Type ATPase, H+ Transporting, Lysosomal (No27)
   pmet_ATPasel [cytosol] + 2.1368e-06 prot_P38606 [cytosol] + 2.1368e-06 prot_Q16864 [cytosol] + 2.1368e-06 prot_Q9UI12 [cytosol] + 2.1368e-06 prot_Q9Y5K8 [cytosol] + 2.1368e-06 prot_P15313 [cytosol] + 2.1368e-06 prot_Q8NEY4 [cytosol] + 2.1368e-06 prot_P36543 [cytosol] + 2.1368e-06 prot_Q96LB4 [cytosol] -> ADP [cytosol] + H+ [lysosome] + Pi [cytosol]
   Genes: ATP6V1H and ATP6V1D and ATP6V1A and ATP6V1B1 and ATP6V1F and ATP6V1E1 and ATP6V1C2 and ATP6V1G3

4605. V-Type ATPase, H+ Transporting, Lysosomal (No28)
   pmet_ATPasel [cytosol] + 2.1368e-06 prot_P38606 [cytosol] + 2.1368e-06 prot_Q16864 [cytosol] + 2.1368e-06 prot_Q96A05 [cytosol] + 2.1368e-06 prot_Q9UI12 [cytosol] + 2.1368e-06 prot_Q9Y5K8 [cytosol] + 2.1368e-06 prot_P15313 [cytosol] + 2.1368e-06 prot_Q8NEY4 [cytosol] + 2.1368e-06 prot_Q96LB4 [cytosol] -> ADP [cytosol] + H+ [lysosome] + Pi [cytosol]
   Genes: ATP6V1H and ATP6V1D and ATP6V1A and ATP6V1B1 and ATP6V1F and ATP6V1C2 and ATP6V1G3 and ATP6V1E2

4606. V-Type ATPase, H+ Transporting, Lysosomal (No29)
   pmet_ATPasel [cytosol] + 2.1368e-06 prot_O75348 [cytosol] + 2.1368e-06 prot_P38606 [cytosol] + 2.1368e-06 prot_Q16864 [cytosol] + 2.1368e-06 prot_Q96A05 [cytosol] + 2.1368e-06 prot_Q9UI12 [cytosol] + 2.1368e-06 prot_Q9Y5K8 [cytosol] + 2.1368e-06 prot_P15313 [cytosol] + 2.1368e-06 prot_Q8NEY4 [cytosol] -> ADP [cytosol] + H+ [lysosome] + Pi [cytosol]
   Genes: ATP6V1H and ATP6V1D and ATP6V1A and ATP6V1B1 and ATP6V1F and ATP6V1G1 and ATP6V1C2 and ATP6V1E2

4607. V-Type ATPase, H+ Transporting, Lysosomal (No30)
   pmet_ATPasel [cytosol] + 2.1368e-06 prot_O75348 [cytosol] + 2.1368e-06 prot_P38606 [cytosol] + 2.1368e-06 prot_Q16864 [cytosol] + 2.1368e-06 prot_Q9UI12 [cytosol] + 2.1368e-06 prot_Q9Y5K8 [cytosol] + 2.1368e-06 prot_P15313 [cytosol] + 2.1368e-06 prot_Q8NEY4 [cytosol] + 2.1368e-06 prot_P36543 [cytosol] -> ADP [cytosol] + H+ [lysosome] + Pi [cytosol]
   Genes: ATP6V1H and ATP6V1D and ATP6V1A and ATP6V1B1 and ATP6V1F and ATP6V1E1 and ATP6V1G1 and ATP6V1C2

4608. V-Type ATPase, H+ Transporting, Lysosomal (No31)
   pmet_ATPasel [cytosol] + 2.1368e-06 prot_O75348 [cytosol] + 2.1368e-06 prot_P21281 [cytosol] + 2.1368e-06 prot_P38606 [cytosol] + 2.1368e-06 prot_Q16864 [cytosol] + 2.1368e-06 prot_Q9UI12 [cytosol] + 2.1368e-06 prot_Q9Y5K8 [cytosol] + 2.1368e-06 prot_Q8NEY4 [cytosol] + 2.1368e-06 prot_P36543 [cytosol] -> ADP [cytosol] + H+ [lysosome] + Pi [cytosol]
   Genes: ATP6V1H and ATP6V1D and ATP6V1A and ATP6V1F and ATP6V1E1 and ATP6V1G1 and ATP6V1C2 and ATP6V1B2

4609. H+/K+ Gastric/Non-Gastric P-ATPase And ABC ATPase (No1)
   ATP [cytosol] + H2O [cytosol] + K+ [extracellular] + 2.1368e-06 prot_P20648 [cytosol] + 2.1368e-06 prot_P51164 [cytosol] -> ADP [cytosol] + H+ [extracellular] + K+ [cytosol] + Pi [cytosol]
   Genes: ATP4A and ATP4B

4610. Phosphatidylcholine Flippase (No1)
   ATP [cytosol] + H2O [cytosol] + PC-LD pool [mitochondria] + 2.1368e-06 prot_O60312 [cytosol] -> ADP [cytosol] + H+ [cytosol] + PC-LD pool [cytosol] + Pi [cytosol]
   Genes: ATP10A

4611. Solute Carrier Family 27 (Fatty Acid Transporter), Member 5 Tcdb:4.C.1.1.5 Tcdb:4.C.1.1.8 (No1)
   stearidonic acid [lysosome] + 4.6296e-05 prot_Q9Y2P5 [cytosol] -> stearidonic acid [endoplasmic reticulum]
   Genes: SLC27A5

4612. Acid Phosphatase (FMN), Extracellular (arm)
   H2O + FMN -> pmet_FMNALKPle  (extracellular)
   Genes: ACP1 or ALPI

4613. Acid Phosphatase (FMN), Extracellular (No1)
   1.0767e-06 prot_P24666 [cytosol] + pmet_FMNALKPle [extracellular] -> Pi [extracellular] + riboflavin [extracellular]
   Genes: ACP1

4614. HMR_8730
   ATP [cytosol] + H2O [cytosol] + riboflavin [extracellular] -> ADP [cytosol] + H+ [cytosol] + Pi [cytosol] + riboflavin [cytosol]
   Genes: SLC52A3

4615. HMR_6505
   riboflavin [cytosol] -> riboflavin [extracellular]

4616. (reversible)
   riboflavin [extracellular] -> riboflavin [cytosol]

4617. Secretion of Riboflavin
   ATP [cytosol] + H2O [cytosol] + riboflavin [cytosol] -> ADP [cytosol] + H+ [cytosol] + Pi [cytosol] + riboflavin [extracellular]
   Genes: SLC52A1 or SLC52A2

4618. Acid Phosphatase (FMN), Extracellular (No2)
   2.8607e-07 prot_P09923 [cytosol] + pmet_FMNALKPle [extracellular] -> Pi [extracellular] + riboflavin [extracellular]
   Genes: ALPI

4619. Transport of Androst-4-Ene-3, 17-Dione, Extracellular (No1)
   4-androstene-3,17-dione [cytosol] + ATP [cytosol] + H2O [cytosol] + 9.4162e-05 prot_P08183 [cytosol] -> ADP [cytosol] + H+ [cytosol] + Pi [cytosol] + 4-androstene-3,17-dione [extracellular]
   Genes: ABCB1

4620. Transport of 5Alpha-Androstane-3Alpha, 17Beta-Diol, Extracellular (No1)
   5alpha-androstane-3alpha,17beta-diol [cytosol] + ATP [cytosol] + H2O [cytosol] + 9.4162e-05 prot_P08183 [cytosol] -> ADP [cytosol] + H+ [cytosol] + Pi [cytosol] + 5alpha-androstane-3alpha,17beta-diol [extracellular]
   Genes: ABCB1

4621. Transport of 2-Hydroxyestradiol-17Beta, Extracellular (No1)
   2-hydroxyestradiol-17beta [cytosol] + ATP [cytosol] + H2O [cytosol] + 9.4162e-05 prot_P08183 [cytosol] -> ADP [cytosol] + H+ [cytosol] + Pi [cytosol] + 2-hydroxyestradiol-17beta [extracellular]
   Genes: ABCB1

4622. Transport of 2-Methoxyestrone, Extracellular (No1)
   2-methoxyestrone [cytosol] + ATP [cytosol] + H2O [cytosol] + 9.4162e-05 prot_P08183 [cytosol] -> ADP [cytosol] + H+ [cytosol] + Pi [cytosol] + 2-methoxyestrone [extracellular]
   Genes: ABCB1

4623. Transport of 2-Methoxyestradiol-17Beta, Extracellular (No1)
   2-methoxyestradiol-17beta [cytosol] + ATP [cytosol] + H2O [cytosol] + 9.4162e-05 prot_P08183 [cytosol] -> ADP [cytosol] + H+ [cytosol] + Pi [cytosol] + 2-methoxyestradiol-17beta [extracellular]
   Genes: ABCB1

4624. Transport of 21-Hydroxyallopregnanolone, Extracellular (No1)
   21-hydroxyallopregnanolone [cytosol] + ATP [cytosol] + H2O [cytosol] + 9.4162e-05 prot_P08183 [cytosol] -> ADP [cytosol] + H+ [cytosol] + Pi [cytosol] + 21-hydroxyallopregnanolone [extracellular]
   Genes: ABCB1

4625. Transport of Allopregnanolone, Extracellular (No1)
   allopregnanolone [cytosol] + ATP [cytosol] + H2O [cytosol] + 9.4162e-05 prot_P08183 [cytosol] -> ADP [cytosol] + H+ [cytosol] + Pi [cytosol] + allopregnanolone [extracellular]
   Genes: ABCB1

4626. Transport of 17Alpha-Hydroxyprogesterone, Extracellular (No1)
   17alpha-hydroxyprogesterone [cytosol] + ATP [cytosol] + H2O [cytosol] + 9.4162e-05 prot_P08183 [cytosol] -> ADP [cytosol] + H+ [cytosol] + Pi [cytosol] + 17alpha-hydroxyprogesterone [extracellular]
   Genes: ABCB1

4627. Transport of 17Alpha-Hydroxypregnenolone, Extracellular (No1)
   17alpha-hydroxypregnenolone [cytosol] + ATP [cytosol] + H2O [cytosol] + 9.4162e-05 prot_P08183 [cytosol] -> ADP [cytosol] + H+ [cytosol] + Pi [cytosol] + 17alpha-hydroxypregnenolone [extracellular]
   Genes: ABCB1

4628. Transport of 5Alpha-Pregnane-3, 20-Dione, Extracellular (No1)
   5alpha-pregnane-3,20-dione [cytosol] + ATP [cytosol] + H2O [cytosol] + 9.4162e-05 prot_P08183 [cytosol] -> ADP [cytosol] + H+ [cytosol] + Pi [cytosol] + 5alpha-pregnane-3,20-dione [extracellular]
   Genes: ABCB1

4629. Transport of 17Alpha-Hydroxypregnenolone Sulfate, Extracellular (No1)
   17alpha-hydroxypregnenolone sulfate [cytosol] + ATP [cytosol] + H2O [cytosol] + 9.4162e-05 prot_P08183 [cytosol] -> ADP [cytosol] + H+ [cytosol] + Pi [cytosol] + 17alpha-hydroxypregnenolone sulfate [extracellular]
   Genes: ABCB1

4630. (reversible) (arm)
   FAD -> pmet_HMR_6512_REV  (extracellular)
   Genes: MTREX or PHPT1 or MTMR1 or PLPP1 or TRNT1 or MTMR2 or SGPP1 or MTMR6 or PLPP2 or PLPP3 or SGPP2

4631. (reversible) (No1)
   1.2626e-05 prot_P42285 [cytosol] + pmet_HMR_6512_REV [extracellular] -> FAD [cytosol]
   Genes: MTREX

4632. (reversible) (No2)
   7.0146e-10 prot_Q9NRX4 [cytosol] + pmet_HMR_6512_REV [extracellular] -> FAD [cytosol]
   Genes: PHPT1

4633. (reversible) (No3)
   2.8607e-07 prot_Q13613 [cytosol] + pmet_HMR_6512_REV [extracellular] -> FAD [cytosol]
   Genes: MTMR1

4634. (reversible) (No4)
   7.8468e-07 prot_O14494 [cytosol] + pmet_HMR_6512_REV [extracellular] -> FAD [cytosol]
   Genes: PLPP1

4635. (reversible) (No5)
   0.0030864 prot_Q96Q11 [cytosol] + pmet_HMR_6512_REV [extracellular] -> FAD [cytosol]
   Genes: TRNT1

4636. (reversible) (No6)
   2.8607e-07 prot_Q13614 [cytosol] + pmet_HMR_6512_REV [extracellular] -> FAD [cytosol]
   Genes: MTMR2

4637. (reversible) (No7)
   2.8607e-07 prot_Q9BX95 [cytosol] + pmet_HMR_6512_REV [extracellular] -> FAD [cytosol]
   Genes: SGPP1

4638. (reversible) (No8)
   2.8607e-07 prot_Q9Y217 [cytosol] + pmet_HMR_6512_REV [extracellular] -> FAD [cytosol]
   Genes: MTMR6

4639. (reversible) (No9)
   7.8468e-07 prot_O43688 [cytosol] + pmet_HMR_6512_REV [extracellular] -> FAD [cytosol]
   Genes: PLPP2

4640. (reversible) (No10)
   7.8468e-07 prot_O14495 [cytosol] + pmet_HMR_6512_REV [extracellular] -> FAD [cytosol]
   Genes: PLPP3

4641. (reversible) (No11)
   2.8607e-07 prot_Q8IWX5 [cytosol] + pmet_HMR_6512_REV [extracellular] -> FAD [cytosol]
   Genes: SGPP2

4642. (reversible) (arm)
   GDP [mitochondria] + GTP [cytosol] -> pmet_HMR_4843_REV [mitochondria]
   Genes: ALDH3A1 or ALDH3B2 or ALDH1A3

4643. (reversible) (No1)
   5.2411e-06 prot_P30838 [cytosol] + pmet_HMR_4843_REV [mitochondria] -> GDP [cytosol] + GTP [mitochondria]
   Genes: ALDH3A1

4644. (reversible) (No2)
   5.2411e-06 prot_P48448 [cytosol] + pmet_HMR_4843_REV [mitochondria] -> GDP [cytosol] + GTP [mitochondria]
   Genes: ALDH3B2

4645. (reversible) (No3)
   5.2411e-06 prot_P47895 [cytosol] + pmet_HMR_4843_REV [mitochondria] -> GDP [cytosol] + GTP [mitochondria]
   Genes: ALDH1A3

4646. (reversible) (arm)
   ADP [peroxisome] + ATP [cytosol] -> pmet_HMR_4908_REV [peroxisome]
   Genes: NME1-NME2 or NME3 or NME4 or NME5 or NME7 or AK9 or NME6 or NME1 or NME2

4647. (reversible) (No1)
   3.1584e-07 prot_Q13232 [cytosol] + pmet_HMR_4908_REV [peroxisome] -> ADP [cytosol] + ATP [peroxisome]
   Genes: NME3

4648. (reversible) (No2)
   3.1584e-07 prot_O00746 [cytosol] + pmet_HMR_4908_REV [peroxisome] -> ADP [cytosol] + ATP [peroxisome]
   Genes: NME4

4649. (reversible) (No3)
   5.5556e-07 prot_P56597 [cytosol] + pmet_HMR_4908_REV [peroxisome] -> ADP [cytosol] + ATP [peroxisome]
   Genes: NME5

4650. (reversible) (No4)
   3.1584e-07 prot_Q9Y5B8 [cytosol] + pmet_HMR_4908_REV [peroxisome] -> ADP [cytosol] + ATP [peroxisome]
   Genes: NME7

4651. (reversible) (No5)
   5.5556e-07 prot_Q5TCS8 [cytosol] + pmet_HMR_4908_REV [peroxisome] -> ADP [cytosol] + ATP [peroxisome]
   Genes: AK9

4652. (reversible) (No6)
   3.1584e-07 prot_O75414 [cytosol] + pmet_HMR_4908_REV [peroxisome] -> ADP [cytosol] + ATP [peroxisome]
   Genes: NME6

4653. (reversible) (No7)
   3.1584e-07 prot_P15531 [cytosol] + pmet_HMR_4908_REV [peroxisome] -> ADP [cytosol] + ATP [peroxisome]
   Genes: NME1

4654. (reversible) (No8)
   1.055e-07 prot_P22392 [cytosol] + pmet_HMR_4908_REV [peroxisome] -> ADP [cytosol] + ATP [peroxisome]
   Genes: NME2

4655. HMR_2514
   (4Z,7Z,10Z,13Z,16Z,19Z)-docosahexaenoyl-CoA [cytosol] -> (4Z,7Z,10Z,13Z,16Z,19Z)-docosahexaenoyl-CoA [peroxisome]

4656. (reversible)
   (4Z,7Z,10Z,13Z,16Z,19Z)-docosahexaenoyl-CoA [peroxisome] -> (4Z,7Z,10Z,13Z,16Z,19Z)-docosahexaenoyl-CoA [cytosol]

4657. HMR_2412
   (4Z,7Z,10Z,13Z,16Z)-docosapentaenoyl-CoA [cytosol] -> (4Z,7Z,10Z,13Z,16Z)-docosapentaenoyl-CoA [peroxisome]

4658. (reversible)
   (4Z,7Z,10Z,13Z,16Z)-docosapentaenoyl-CoA [peroxisome] -> (4Z,7Z,10Z,13Z,16Z)-docosapentaenoyl-CoA [cytosol]

4659. Transport of Docosapentenoylcoa into Peroxisomes.
   (4Z,7Z,10Z,13Z,16Z)-docosapentaenoyl-CoA [cytosol] + ATP [cytosol] + H2O [cytosol] -> (4Z,7Z,10Z,13Z,16Z)-docosapentaenoyl-CoA [peroxisome] + ADP [cytosol] + H+ [cytosol] + Pi [cytosol]
   Genes: ABCD1 and ABCD2

4660. HMR 3106
   acetyl-CoA [cytosol] -> acetyl-CoA [peroxisome]

4661. (reversible)
   acetyl-CoA [peroxisome] -> acetyl-CoA [cytosol]

4662. HMR_8225
   acetyl-CoA [cytosol] -> acetyl-CoA [Golgi apparatus]
   Genes: SLC33A1

4663. (reversible)
   acetyl-CoA [Golgi apparatus] -> acetyl-CoA [cytosol]
   Genes: SLC33A1

4664. HMR_1090
   acetyl-CoA [cytosol] -> acetyl-CoA [nucleus]

4665. (reversible)
   acetyl-CoA [nucleus] -> acetyl-CoA [cytosol]

4666. Acetyl Coenzyme A Transport
   acetyl-CoA [cytosol] -> acetyl-CoA [endoplasmic reticulum]
   Genes: SLC33A1

4667. Acetyl Coenzyme A Transport (reversible)
   acetyl-CoA [endoplasmic reticulum] -> acetyl-CoA [cytosol]
   Genes: SLC33A1

4668. HMR_3517
   4(R),8-dimethyl-nonanoyl-CoA [cytosol] -> 4(R),8-dimethyl-nonanoyl-CoA [peroxisome]

4669. (reversible)
   4(R),8-dimethyl-nonanoyl-CoA [peroxisome] -> 4(R),8-dimethyl-nonanoyl-CoA [cytosol]

4670. HMR_1592
   7alpha,12alpha-dihydroxycholest-4-en-3-one [endoplasmic reticulum] + ATP [endoplasmic reticulum] + H2O [endoplasmic reticulum] -> 7alpha,12alpha-dihydroxycholest-4-en-3-one [cytosol] + ADP [endoplasmic reticulum] + H+ [endoplasmic reticulum] + Pi [endoplasmic reticulum]

4671. HMR_1593
   7alpha,12alpha-dihydroxycholest-4-en-3-one [cytosol] -> 7alpha,12alpha-dihydroxycholest-4-en-3-one [endoplasmic reticulum]

4672. (reversible)
   7alpha,12alpha-dihydroxycholest-4-en-3-one [endoplasmic reticulum] -> 7alpha,12alpha-dihydroxycholest-4-en-3-one [cytosol]

4673. Transport of 7Alpha, 12Alpha-Dihydroxycholest-4-En-3-One, Active Transport
   7alpha,12alpha-dihydroxycholest-4-en-3-one [cytosol] + ATP [cytosol] + H2O [cytosol] -> ADP [cytosol] + H+ [cytosol] + Pi [cytosol] + 7alpha,12alpha-dihydroxycholest-4-en-3-one [extracellular]
   Genes: ABCB11 or ABCC3 or ABCC11

4674. Lipid, Flip-Flop Intracellular Transport (reversible)
   7alpha,12alpha-dihydroxycholest-4-en-3-one [endoplasmic reticulum] -> 7alpha,12alpha-dihydroxycholest-4-en-3-one [mitochondria]

4675. Lipid, Flip-Flop Intracellular Transport
   7alpha,12alpha-dihydroxycholest-4-en-3-one [mitochondria] -> 7alpha,12alpha-dihydroxycholest-4-en-3-one [endoplasmic reticulum]

4676. HMR_1622
   3alpha,7alpha,12alpha-trihydroxy-5beta-cholestanate [cytosol] + ATP [cytosol] + H2O [cytosol] -> 3alpha,7alpha,12alpha-trihydroxy-5beta-cholestanate [peroxisome] + ADP [cytosol] + H+ [cytosol] + Pi [cytosol]
   Genes: ABCD3

4677. (reversible)
   3alpha,7alpha,12alpha-trihydroxy-5beta-cholestanate [peroxisome] -> 3alpha,7alpha,12alpha-trihydroxy-5beta-cholestanate [cytosol]

4678. HMR 1623
   3alpha,7alpha,12alpha-trihydroxy-5beta-cholestanate [cytosol] -> 3alpha,7alpha,12alpha-trihydroxy-5beta-cholestanate [peroxisome]

4679. Lipid, Flip-Flop Intracellular Transport (reversible), EC 2.3.1.21
   3alpha,7alpha,12alpha-trihydroxy-5beta-cholestanate [peroxisome] -> 3alpha,7alpha,12alpha-trihydroxy-5beta-cholestanate [mitochondria]

4680. Lipid, Flip-Flop Intracellular Transport, EC 2.3.1.21
   3alpha,7alpha,12alpha-trihydroxy-5beta-cholestanate [mitochondria] -> 3alpha,7alpha,12alpha-trihydroxy-5beta-cholestanate [peroxisome]

4681. (reversible) (arm)
   3alpha,7alpha,12alpha-trihydroxy-5beta-cholestanate -> pmet_HMR_1620_REV  (mitochondria)
   Genes: SLC27A5 or SLC27A2

4682. (reversible) (No1)
   4.6296e-05 prot_Q9Y2P5 [cytosol] + pmet_HMR_1620_REV [mitochondria] -> 3alpha,7alpha,12alpha-trihydroxy-5beta-cholestanate [cytosol]
   Genes: SLC27A5

4683. Transport of 3Alpha, 7Alpha, 12Alpha-Trihydroxy-5Beta-Cholestanoate, Active Transport
   3alpha,7alpha,12alpha-trihydroxy-5beta-cholestanate [cytosol] + ATP [cytosol] + H2O [cytosol] -> ADP [cytosol] + H+ [cytosol] + Pi [cytosol] + 3alpha,7alpha,12alpha-trihydroxy-5beta-cholestanate [extracellular]
   Genes: ABCB11 or ABCC3 or ABCC11

4684. Transport of 3Alpha, 7Alpha, 12Alpha-Trihydroxy-5Beta-Cholestanoate, Sodium Symport (reversible)
   Na+ [extracellular] + 3alpha,7alpha,12alpha-trihydroxy-5beta-cholestanate [extracellular] -> 3alpha,7alpha,12alpha-trihydroxy-5beta-cholestanate [cytosol] + Na+ [cytosol]
   Genes: SLC10A1

4685. Transport of 3Alpha, 7Alpha, 12Alpha-Trihydroxy-5Beta-Cholestanoate, Sodium Symport
   3alpha,7alpha,12alpha-trihydroxy-5beta-cholestanate [cytosol] + Na+ [cytosol] -> Na+ [extracellular] + 3alpha,7alpha,12alpha-trihydroxy-5beta-cholestanate [extracellular]
   Genes: SLC10A1

4686. (arm)
   3alpha,7alpha,12alpha-trihydroxy-5beta-cholestanate -> pmet_HMR_1619  (cytosol)
   Genes: SLC27A5 or SLC27A2

4687. (No1)
   pmet_HMR_1619 [cytosol] + 4.6296e-05 prot_Q9Y2P5 [cytosol] -> 3alpha,7alpha,12alpha-trihydroxy-5beta-cholestanate [endoplasmic reticulum]
   Genes: SLC27A5

4688. (reversible) (arm)
   3alpha,7alpha,12alpha-trihydroxy-5beta-cholestanate -> pmet_HMR_1619_REV  (endoplasmic reticulum)
   Genes: SLC27A5 or SLC27A2

4689. (reversible) (No1)
   4.6296e-05 prot_Q9Y2P5 [cytosol] + pmet_HMR_1619_REV [endoplasmic reticulum] -> 3alpha,7alpha,12alpha-trihydroxy-5beta-cholestanate [cytosol]
   Genes: SLC27A5

4690. (arm)
   3alpha,7alpha,12alpha-trihydroxy-5beta-cholestanate -> pmet_HMR_1620  (cytosol)
   Genes: SLC27A5 or SLC27A2

4691. (No1)
   4.6296e-05 prot_Q9Y2P5 [cytosol] + pmet_HMR_1620 [cytosol] -> 3alpha,7alpha,12alpha-trihydroxy-5beta-cholestanate [mitochondria]
   Genes: SLC27A5

4692. (No2)
   4.6296e-05 prot_O14975 [cytosol] + pmet_HMR_1620 [cytosol] -> 3alpha,7alpha,12alpha-trihydroxy-5beta-cholestanate [mitochondria]
   Genes: SLC27A2

4693. (reversible) (No2)
   4.6296e-05 prot_O14975 [cytosol] + pmet_HMR_1619_REV [endoplasmic reticulum] -> 3alpha,7alpha,12alpha-trihydroxy-5beta-cholestanate [cytosol]
   Genes: SLC27A2

4694. (No2)
   4.6296e-05 prot_O14975 [cytosol] + pmet_HMR_1619 [cytosol] -> 3alpha,7alpha,12alpha-trihydroxy-5beta-cholestanate [endoplasmic reticulum]
   Genes: SLC27A2

4695. (reversible) (No2)
   4.6296e-05 prot_O14975 [cytosol] + pmet_HMR_1620_REV [mitochondria] -> 3alpha,7alpha,12alpha-trihydroxy-5beta-cholestanate [cytosol]
   Genes: SLC27A2

4696. HMR_1656
   choloyl-CoA [cytosol] -> choloyl-CoA [peroxisome]

4697. (reversible)
   choloyl-CoA [peroxisome] -> choloyl-CoA [cytosol]

4698. HMR 7758
   choloyl-CoA [cytosol] + H+ [inner mitochondria] -> choloyl-CoA [mitochondria] + H+ [mitochondria]
   Genes: DBI

4699. Postulated Transport Reaction (reversible)
   choloyl-CoA [cytosol] -> choloyl-CoA [endoplasmic reticulum]

4700. Postulated Transport Reaction
   choloyl-CoA [endoplasmic reticulum] -> choloyl-CoA [cytosol]

4701. HMR_1679
   5beta-cholestane-3alpha,7alpha-diol [cytosol] -> 5beta-cholestane-3alpha,7alpha-diol [mitochondria]

4702. (reversible)
   5beta-cholestane-3alpha,7alpha-diol [mitochondria] -> 5beta-cholestane-3alpha,7alpha-diol [cytosol]

4703. Lipid, Flip-Flop Intracellular Transport
   5beta-cholestane-3alpha,7alpha-diol [cytosol] -> 5beta-cholestane-3alpha,7alpha-diol [endoplasmic reticulum]

4704. Lipid, Flip-Flop Intracellular Transport (reversible)
   5beta-cholestane-3alpha,7alpha-diol [endoplasmic reticulum] -> 5beta-cholestane-3alpha,7alpha-diol [cytosol]

4705. HMR_1695
   3alpha,7alpha-dihydroxy-5beta-cholestanate [cytosol] -> 3alpha,7alpha-dihydroxy-5beta-cholestanate [endoplasmic reticulum]

4706. (reversible)
   3alpha,7alpha-dihydroxy-5beta-cholestanate [endoplasmic reticulum] -> 3alpha,7alpha-dihydroxy-5beta-cholestanate [cytosol]

4707. HMR_1696
   3alpha,7alpha-dihydroxy-5beta-cholestanate [cytosol] + ATP [cytosol] + H2O [cytosol] -> 3alpha,7alpha-dihydroxy-5beta-cholestanate [peroxisome] + ADP [cytosol] + H+ [cytosol] + Pi [cytosol]
   Genes: ABCD3

4708. Lipid, Flip-Flop Intracellular Transport (reversible), EC 4.1.1.34
   3alpha,7alpha-dihydroxy-5beta-cholestanate [peroxisome] -> 3alpha,7alpha-dihydroxy-5beta-cholestanate [mitochondria]

4709. Lipid, Flip-Flop Intracellular Transport, EC 4.1.1.34
   3alpha,7alpha-dihydroxy-5beta-cholestanate [mitochondria] -> 3alpha,7alpha-dihydroxy-5beta-cholestanate [peroxisome]

4710. (reversible) (arm)
   3alpha,7alpha-dihydroxy-5beta-cholestanate -> pmet_HMR_1694_REV  (mitochondria)
   Genes: ACAA1 or HADHB or MYO5B or ACAA2

4711. (reversible) (No1)
   1.8769e-05 prot_P09110 [cytosol] + pmet_HMR_1694_REV [mitochondria] -> 3alpha,7alpha-dihydroxy-5beta-cholestanate [cytosol]
   Genes: ACAA1

4712. Transport of 3Alpha, 7Alpha-Dihydroxy-5Beta-Cholestanate, Active Transport
   3alpha,7alpha-dihydroxy-5beta-cholestanate [cytosol] + ATP [cytosol] + H2O [cytosol] -> ADP [cytosol] + H+ [cytosol] + Pi [cytosol] + 3alpha,7alpha-dihydroxy-5beta-cholestanate [extracellular]
   Genes: ABCB11 or ABCC3 or ABCC11

4713. Transport of 3Alpha, 7Alpha-Dihydroxy-5Beta-Cholestanate, Sodium Symport (reversible)
   Na+ [extracellular] + 3alpha,7alpha-dihydroxy-5beta-cholestanate [extracellular] -> 3alpha,7alpha-dihydroxy-5beta-cholestanate [cytosol] + Na+ [cytosol]
   Genes: SLC10A1

4714. Transport of 3Alpha, 7Alpha-Dihydroxy-5Beta-Cholestanate, Sodium Symport
   3alpha,7alpha-dihydroxy-5beta-cholestanate [cytosol] + Na+ [cytosol] -> Na+ [extracellular] + 3alpha,7alpha-dihydroxy-5beta-cholestanate [extracellular]
   Genes: SLC10A1

4715. (arm)
   3alpha,7alpha-dihydroxy-5beta-cholestanate -> pmet_HMR_1694  (cytosol)
   Genes: ACAA1 or HADHB or MYO5B or ACAA2

4716. (No1)
   1.8769e-05 prot_P09110 [cytosol] + pmet_HMR_1694 [cytosol] -> 3alpha,7alpha-dihydroxy-5beta-cholestanate [mitochondria]
   Genes: ACAA1

4717. (No2)
   1.8769e-05 prot_P55084 [cytosol] + pmet_HMR_1694 [cytosol] -> 3alpha,7alpha-dihydroxy-5beta-cholestanate [mitochondria]
   Genes: HADHB

4718. (No3)
   1.8769e-05 prot_Q9ULV0 [cytosol] + pmet_HMR_1694 [cytosol] -> 3alpha,7alpha-dihydroxy-5beta-cholestanate [mitochondria]
   Genes: MYO5B

4719. (No4)
   1.8769e-05 prot_P42765 [cytosol] + pmet_HMR_1694 [cytosol] -> 3alpha,7alpha-dihydroxy-5beta-cholestanate [mitochondria]
   Genes: ACAA2

4720. (reversible) (No2)
   1.8769e-05 prot_P55084 [cytosol] + pmet_HMR_1694_REV [mitochondria] -> 3alpha,7alpha-dihydroxy-5beta-cholestanate [cytosol]
   Genes: HADHB

4721. (reversible) (No3)
   1.8769e-05 prot_Q9ULV0 [cytosol] + pmet_HMR_1694_REV [mitochondria] -> 3alpha,7alpha-dihydroxy-5beta-cholestanate [cytosol]
   Genes: MYO5B

4722. (reversible) (No4)
   1.8769e-05 prot_P42765 [cytosol] + pmet_HMR_1694_REV [mitochondria] -> 3alpha,7alpha-dihydroxy-5beta-cholestanate [cytosol]
   Genes: ACAA2

4723. HMR_1717
   chenodeoxycholoyl-CoA [cytosol] -> chenodeoxycholoyl-CoA [peroxisome]

4724. (reversible)
   chenodeoxycholoyl-CoA [peroxisome] -> chenodeoxycholoyl-CoA [cytosol]

4725. HMR_1725
   chenodeoxycholoyl-CoA [cytosol] -> chenodeoxycholoyl-CoA [endoplasmic reticulum]

4726. (reversible)
   chenodeoxycholoyl-CoA [endoplasmic reticulum] -> chenodeoxycholoyl-CoA [cytosol]

4727. HMR 1764
   27-hydroxycholesterol [cytosol] -> 27-hydroxycholesterol [mitochondria]

4728. (reversible)
   27-hydroxycholesterol [mitochondria] -> 27-hydroxycholesterol [cytosol]

4729. HMR_1772
   5beta-cholestane-3alpha,7alpha,12alpha,26-tetrol [cytosol] -> 5beta-cholestane-3alpha,7alpha,12alpha,26-tetrol [mitochondria]

4730. (reversible)
   5beta-cholestane-3alpha,7alpha,12alpha,26-tetrol [mitochondria] -> 5beta-cholestane-3alpha,7alpha,12alpha,26-tetrol [cytosol]

4731. HMR_1774
   5beta-cholestane-3alpha,7alpha,26-triol [cytosol] -> 5beta-cholestane-3alpha,7alpha,26-triol [mitochondria]

4732. HMR_1836
   deoxycholoyl-CoA [cytosol] -> deoxycholoyl-CoA [peroxisome]

4733. (reversible)
   deoxycholoyl-CoA [peroxisome] -> deoxycholoyl-CoA [cytosol]

4734. (reversible)
   deoxycholoyl-CoA [cytosol] -> deoxycholoyl-CoA [endoplasmic reticulum]

4735. HMR 9716
   deoxycholoyl-CoA [endoplasmic reticulum] -> deoxycholoyl-CoA [cytosol]

4736. HMR_1854
   chenodiol [cytosol] -> chenodiol [endoplasmic reticulum]

4737. (reversible)
   chenodiol [endoplasmic reticulum] -> chenodiol [cytosol]

4738. HMR_1855
   Na+ [extracellular] + taurocholate [extracellular] -> Na+ [cytosol] + taurocholate [cytosol]
   Genes: SLC10A1

4739. Bile Acid Intracellular Transport (reversible), EC 6.2.1.5
   taurocholate [cytosol] -> taurocholate [extracellular]

4740. Bile Acid Intracellular Transport, EC 6.2.1.5
   taurocholate [extracellular] -> taurocholate [cytosol]

4741. Bile Acid Intracellular Transport (reversible), EC 3.2.1.26
   taurocholate [cytosol] -> taurocholate [peroxisome]

4742. HMR_1857
   2 ATP [peroxisome] + 2 H2O [peroxisome] + taurocholate [peroxisome] -> 2 ADP [peroxisome] + 2 H+ [peroxisome] + 2 Pi [peroxisome] + taurocholate [extracellular]

4743. Bile Acid Transport by ABCa8
   ATP [cytosol] + H2O [cytosol] + taurocholate [extracellular] -> ADP [cytosol] + H+ [cytosol] + Pi [cytosol] + taurocholate [cytosol]
   Genes: ABCA8

4744. Bile Acid Intracellular Transport, EC 3.2.1.26
   taurocholate [peroxisome] -> taurocholate [cytosol]

4745. Vesicular Transport
   ATP [peroxisome] + H2O [peroxisome] + taurocholate [peroxisome] -> ADP [peroxisome] + H+ [peroxisome] + Pi [peroxisome] + taurocholate [extracellular]

4746. HMR_1861
   2 ATP [peroxisome] + 2 H2O [peroxisome] + taurochenodeoxycholate [peroxisome] -> 2 ADP [peroxisome] + 2 H+ [peroxisome] + 2 Pi [peroxisome] + taurochenodeoxycholate [extracellular]

4747. Bile Acid Intracellular Transport, EC 4.2.1.17
   taurochenodeoxycholate [extracellular] -> taurochenodeoxycholate [cytosol]

4748. Bile Acid Intracellular Transport (reversible), EC 4.2.1.17
   taurochenodeoxycholate [cytosol] -> taurochenodeoxycholate [extracellular]

4749. Bile Acid Intracellular Transport (reversible)
   taurochenodeoxycholate [cytosol] -> taurochenodeoxycholate [peroxisome]

4750. Bile Acid Intracellular Transport
   taurochenodeoxycholate [peroxisome] -> taurochenodeoxycholate [cytosol]

4751. Vesicular Transport
   ATP [peroxisome] + H2O [peroxisome] + taurochenodeoxycholate [peroxisome] -> ADP [peroxisome] + H+ [peroxisome] + Pi [peroxisome] + taurochenodeoxycholate [extracellular]

4752. HMR_9580
   Ca2+ [cytosol] + 4 Li+ [extracellular] -> Ca2+ [extracellular] + 4 Li+ [cytosol]
   Genes: SLC8B1

4753. Na+/Ca2+-NH4+ Antiport
   Ca2+ [extracellular] + 4 Na+ [cytosol] + NH4+ [extracellular] -> Ca2+ [cytosol] + 4 Na+ [extracellular] + NH4+ [cytosol]
   Genes: SLC24A1 or SLC24A2

4754. HMR_7630
   Ca2+ [cytosol] + 3 Na+ [extracellular] -> Ca2+ [extracellular] + 3 Na+ [cytosol]
   Genes: SLC8A3 or SLC8A2 or SLC8A1

4755. Calcium (Ca+2) Transport via Diffusion (Extracellular to Cytosol), EC 3.6.3.8
   Ca2+ [extracellular] -> Ca2+ [cytosol]

4756. HMR_7631
   Ca2+ [cytosol] + K+ [cytosol] + 4 Na+ [extracellular] -> Ca2+ [extracellular] + K+ [extracellular] + 4 Na+ [cytosol]
   Genes: SLC24A1 or SLC24A4 or SLC24A2 or SLC24A3 or SLC24A5

4757. Transport of Homocarnosine (reversible)
   Ca2+ [extracellular] + H+ [cytosol] + Homocarnosine [extracellular] -> Ca2+ [cytosol] + H+ [extracellular] + Homocarnosine [cytosol]

4758. Transport of Homocarnosine
   Ca2+ [cytosol] + H+ [extracellular] + Homocarnosine [cytosol] -> Ca2+ [extracellular] + H+ [cytosol] + Homocarnosine [extracellular]

4759. HMR_7632
   Ca2+ [cytosol] + 4 Na+ [extracellular] + NH3 [cytosol] -> Ca2+ [extracellular] + 4 Na+ [cytosol] + NH3 [extracellular]
   Genes: SLC24A1 or SLC24A2

4760. Na+/Ca2+-NH4+ Antiport (reversible)
   Ca2+ [cytosol] + 4 Na+ [extracellular] + NH4+ [cytosol] -> Ca2+ [extracellular] + 4 Na+ [cytosol] + NH4+ [extracellular]
   Genes: SLC24A1 or SLC24A2

4761. Calcium (Ca+2) Transport via Diffusion (Extracellular to Cytosol) (reversible), EC 3.6.3.8
   Ca2+ [cytosol] -> Ca2+ [extracellular]

4762. (arm)
   ATP + 2 Ca2+ + H2O -> pmet_HMR_7629  (cytosol)
   Genes: ATP2C1 or ATP2B4 or ATP2C2 or ATP2B3 or ATP2B1 or ATP2A3 or ATP2B2 or ATP2A2 or ATP2A1

4763. (No1)
   pmet_HMR_7629 [cytosol] + 2.1368e-06 prot_P98194 [cytosol] -> ADP [cytosol] + 2 Ca2+ [extracellular] + H+ [cytosol] + Pi [cytosol]
   Genes: ATP2C1

4764. (No2)
   pmet_HMR_7629 [cytosol] + 2.1368e-06 prot_P23634 [cytosol] -> ADP [cytosol] + 2 Ca2+ [extracellular] + H+ [cytosol] + Pi [cytosol]
   Genes: ATP2B4

4765. (No3)
   pmet_HMR_7629 [cytosol] + 2.1368e-06 prot_O75185 [cytosol] -> ADP [cytosol] + 2 Ca2+ [extracellular] + H+ [cytosol] + Pi [cytosol]
   Genes: ATP2C2

4766. (No4)
   pmet_HMR_7629 [cytosol] + 2.1368e-06 prot_Q16720 [cytosol] -> ADP [cytosol] + 2 Ca2+ [extracellular] + H+ [cytosol] + Pi [cytosol]
   Genes: ATP2B3

4767. (No5)
   pmet_HMR_7629 [cytosol] + 2.1368e-06 prot_P20020 [cytosol] -> ADP [cytosol] + 2 Ca2+ [extracellular] + H+ [cytosol] + Pi [cytosol]
   Genes: ATP2B1

4768. (No6)
   pmet_HMR_7629 [cytosol] + 2.1368e-06 prot_Q93084 [cytosol] -> ADP [cytosol] + 2 Ca2+ [extracellular] + H+ [cytosol] + Pi [cytosol]
   Genes: ATP2A3

4769. (No7)
   pmet_HMR_7629 [cytosol] + 2.1368e-06 prot_Q01814 [cytosol] -> ADP [cytosol] + 2 Ca2+ [extracellular] + H+ [cytosol] + Pi [cytosol]
   Genes: ATP2B2

4770. (No8)
   pmet_HMR_7629 [cytosol] + 2.1368e-06 prot_P16615 [cytosol] -> ADP [cytosol] + 2 Ca2+ [extracellular] + H+ [cytosol] + Pi [cytosol]
   Genes: ATP2A2

4771. (No9)
   pmet_HMR_7629 [cytosol] + 2.1368e-06 prot_O14983 [cytosol] -> ADP [cytosol] + 2 Ca2+ [extracellular] + H+ [cytosol] + Pi [cytosol]
   Genes: ATP2A1

4772. Ca ATPase (arm)
   ATP + Ca2+ + H2O -> pmet_CAATPS  (cytosol)
   Genes: ATP2B4 or ATP2B3 or ATP2B1 or ATP2B2

4773. Ca ATPase (No1)
   1.8643e-06 prot_P23634 [cytosol] + pmet_CAATPS [cytosol] -> ADP [cytosol] + Ca2+ [extracellular] + H+ [extracellular] + Pi [cytosol]
   Genes: ATP2B4

4774. Ca ATPase (No2)
   1.8643e-06 prot_Q16720 [cytosol] + pmet_CAATPS [cytosol] -> ADP [cytosol] + Ca2+ [extracellular] + H+ [extracellular] + Pi [cytosol]
   Genes: ATP2B3

4775. Ca ATPase (No3)
   1.8643e-06 prot_P20020 [cytosol] + pmet_CAATPS [cytosol] -> ADP [cytosol] + Ca2+ [extracellular] + H+ [extracellular] + Pi [cytosol]
   Genes: ATP2B1

4776. Ca ATPase (No4)
   1.8643e-06 prot_Q01814 [cytosol] + pmet_CAATPS [cytosol] -> ADP [cytosol] + Ca2+ [extracellular] + H+ [extracellular] + Pi [cytosol]
   Genes: ATP2B2

4777. HMR 9581
   guanidine [cytosol] -> guanidine [extracellular]
   Genes: SLC22A3 or SLC22A1

4778. HMR 9582
   guanidine [extracellular] + H+ [extracellular] -> guanidine [cytosol] + H+ [cytosol]
   Genes: SLC47A1 or SLC47A2

4779. (reversible)
   guanidine [extracellular] -> guanidine [cytosol]
   Genes: SLC22A3 or SLC22A1

4780. HMR 9583
   metformin [cytosol] -> metformin [extracellular]
   Genes: SLC22A2 or SLC22A1

4781. HMR 9584
   H+ [extracellular] + metformin [extracellular] -> H+ [cytosol] + metformin [cytosol]
   Genes: SLC47A1 or SLC47A2

4782. (reversible)
   metformin [extracellular] -> metformin [cytosol]
   Genes: SLC22A2 or SLC22A1

4783. HMR_0018
   cholesterol [cytosol] -> cholesterol [extracellular]
   Genes: NPC1L1

4784. (reversible)
   cholesterol [extracellular] -> cholesterol [cytosol]
   Genes: NPC1L1

4785. HMR_1911
   ATP [cytosol] + cholesterol [cytosol] + H2O [cytosol] -> ADP [cytosol] + cholesterol [extracellular] + H+ [cytosol] + Pi [cytosol]
   Genes: (ABCG5 and ABCG8) or ABCA1 or ABCG1

4786. HMR_1915
   cholesterol [cytosol] -> cholesterol [mitochondria]

4787. (reversible)
   cholesterol [mitochondria] -> cholesterol [cytosol]

4788. HMR_1917
   cholesterol [cytosol] -> cholesterol [lysosome]
   Genes: HDLBP or NPC1

4789. HMR_5046
   cholesterol [lysosome] -> cholesterol [mitochondria]
   Genes: STARD3

4790. (reversible)
   cholesterol [mitochondria] -> cholesterol [lysosome]
   Genes: STARD3

4791. HMR_5045
   cholesterol [lysosome] -> cholesterol [endoplasmic reticulum]

4792. HMR_1910
   ATP [endoplasmic reticulum] + cholesterol [endoplasmic reticulum] + H2O [endoplasmic reticulum] -> ADP [endoplasmic reticulum] + cholesterol [cytosol] + H+ [endoplasmic reticulum] + Pi [endoplasmic reticulum]

4793. HMR 1916
   cholesterol [cytosol] -> cholesterol [Golgi apparatus]
   Genes: HDLBP or NPC1

4794. HMR_8661
   ATP [cytosol] + cholesterol [Golgi apparatus] + H2O [cytosol] -> ADP [cytosol] + cholesterol [cytosol] + H+ [cytosol] + Pi [cytosol]
   Genes: ABCA1

4795. HMR_1530
   cholesterol [cytosol] -> cholesterol [endoplasmic reticulum]

4796. Cholesterol Intracellular Transport
   cholesterol [endoplasmic reticulum] -> cholesterol [mitochondria]

4797. Cholesterol Intracellular Transport (reversible)
   cholesterol [mitochondria] -> cholesterol [endoplasmic reticulum]

4798. ATP-Binding Cassette (ABC) Tcdb:3.A.1.204.5
   ATP [endoplasmic reticulum] + cholesterol [endoplasmic reticulum] + H2O [endoplasmic reticulum] -> ADP [endoplasmic reticulum] + cholesterol [extracellular] + H+ [endoplasmic reticulum] + Pi [endoplasmic reticulum]
   Genes: ABCG5 and ABCG8

4799. (reversible)
   cholesterol [endoplasmic reticulum] -> cholesterol [lysosome]

4800. (reversible)
   cholesterol [lysosome] -> cholesterol [cytosol]
   Genes: HDLBP or NPC1

4801. (arm)
   cholesterol + PAPS -> pmet_HMR_1919  (cytosol)
   Genes: SULT2B1 or SULT1A3

4802. (No1)
   0.021368 prot_O00204 + pmet_HMR_1919 -> cholesterol-sulfate + H+ + PAP  (cytosol)
   Genes: SULT2B1

4803. HMR 7949
   cholesterol-sulfate [cytosol] -> cholesterol-sulfate [endoplasmic reticulum]

4804. (reversible)
   cholesterol-sulfate [endoplasmic reticulum] -> cholesterol-sulfate [cytosol]

4805. Transport of Cholesterol Sulfate, Extracellular Space, within Lipoproteins
   cholesterol-sulfate [cytosol] -> cholesterol-sulfate [extracellular]

4806. (No2)
   0.0022401 prot_P0DMM9 + pmet_HMR_1919 -> cholesterol-sulfate + H+ + PAP  (cytosol)
   Genes: SULT1A3

4807. (reversible)
   cholesterol [endoplasmic reticulum] -> cholesterol [cytosol]

4808. (reversible)
   cholesterol [Golgi apparatus] -> cholesterol [cytosol]
   Genes: HDLBP or NPC1

4809. HMR 0019
   cholesterol-ester pool [extracellular] -> cholesterol-ester pool [lysosome]
   Genes: SCARB1

4810. HMR 3597
   cholesterol-ester pool [lysosome] -> cholesterol-ester pool [endoplasmic reticulum]

4811. (reversible)
   cholesterol-ester pool [endoplasmic reticulum] -> cholesterol-ester pool [cytosol]

4812. HMR 0020
   cholesterol-ester pool [cytosol] -> cholesterol-ester pool [endoplasmic reticulum]

4813. Transport of Cholesterol Ester
   cholesterol-ester pool [cytosol] -> cholesterol-ester pool [extracellular]

4814. Cholesterol Ester Transporter
   cholesterol-ester pool [extracellular] -> cholesterol-ester pool [cytosol]

4815. Cholesterol Ester Transporter (reversible)
   cholesterol-ester pool [cytosol] -> cholesterol-ester pool [extracellular]

4816. HMR_0444
   glycerol [cytosol] -> glycerol [extracellular]
   Genes: AQP7 or AQP3 or AQP7B

4817. Water And Glycerol Transport by Aqp
   glycerol [extracellular] + H2O [extracellular] -> glycerol [cytosol] + H2O [cytosol]
   Genes: AQP9 or AQP10 or AQP7 or AQP3

4818. HMR_0446
   glycerol [cytosol] -> glycerol [mitochondria]

4819. (reversible)
   glycerol [mitochondria] -> glycerol [cytosol]

4820. Water And Glycerol Transport by Aqp (reversible)
   glycerol [cytosol] + H2O [cytosol] -> glycerol [extracellular] + H2O [extracellular]
   Genes: AQP9 or AQP10 or AQP7 or AQP3